Protein modification > phosphorylation > protein serine/threonine phosphatase superfamily > PPP Fe-Zn-dependent phosphatase families > PP7-class phosphatase
Schrenkiella parvula, MapMan bin assignment (PLAZA 5.0)

Identifier: 18.4.25.1.6
Parent bin: Protein modification > phosphorylation > protein serine/threonine phosphatase superfamily > PPP Fe-Zn-dependent phosphatase families

Genes assigned to this bin (3):
- Sp1g35090
- Sp2g26930
- Sp6g32590
